GMP biosynthesis in Marinococcus halophilus

Class: Purine metabolism. Proteins placed by automatic annotation (unreviewed entries).

Sub-pathway: GMP from XMP (L-Gln route)
Step 1 of 1: GMP synthase (glutamine-hydrolyzing) (EC 6.3.5.2). Genes: guaA (MHA01_15970, A0A510Y5R2)
  XMP + L-glutamine + ATP + H2O = GMP + L-glutamate + AMP + diphosphate + 2 H(+) [RHEA:11680]
